A KEGG organism pathway
Organism: Rahnella aceris Y9602 (Prokaryotes > Bacteria > Enterobacteria > Rahnella)
Projected from a reference pathway through KEGG orthologs, so not all of it need apply to this organism.

[Interactions and regulation (reference wiring, genes placed by orthology)]
Orthophosphate is linked to Rahaq_3394 [phoR] (relation type not given).
Rahaq_3394 [phoR] activates Rahaq_3395 [phoB] by phosphorylation.
Rahaq_3395 [phoB] induces expression of Rahaq_1959 [ALP].
Nitrate/Nitrite is linked to Rahaq_2105 [narX] (relation type not given).
Rahaq_2105 [narX] activates Rahaq_2104 [narL] by phosphorylation.
Rahaq_2104 [narL] represses expression of Rahaq_0413 [frdA], Rahaq_0412 [frdB], Rahaq_0411 [frdC] and Rahaq_0410 [frdD].
Rahaq_2104 [narL] induces expression of Rahaq_2442 [narG], Rahaq_2441 [narH], Rahaq_2440 [narJ], Rahaq_2439 [narI] and Rahaq_0044 [fdnG].
Magnesium cation is linked to Rahaq_2928 [phoQ] (relation type not given).
Rahaq_2928 [phoQ] activates Rahaq_2927 [phoP] by phosphorylation.
Rahaq_2927 [phoP] induces expression of Rahaq_0545 [phoN]/Rahaq_4463 [phoN].
Polymyxin B is linked to Rahaq_2928 [phoQ] (relation type not given).
Potassium cation is linked to Rahaq_0253 [envZ] (relation type not given).
Rahaq_0253 [envZ] activates Rahaq_0252 [ompR] by phosphorylation.
Rahaq_0252 [ompR] induces expression of Rahaq_1300 [ompC]/Rahaq_2561 [ompC] and Rahaq_1530 [ompF].
Rahaq_2097 [rstB] activates Rahaq_2098 [rstA] by phosphorylation.
Rahaq_4327 [cpxA] activates Rahaq_4326 [cpxR] by phosphorylation.
Rahaq_4326 [cpxR] induces expression of Rahaq_3646 [degP] and Rahaq_3928 [mzrA].
Rahaq_3928 [mzrA] activates Rahaq_0253 [envZ].
D-Glucose is linked to the complex of Rahaq_1292 [rcsC] + Rahaq_0891 [rcsF] (relation type not given).
The complex of Rahaq_1292 [rcsC] + Rahaq_0891 [rcsF] activates Rahaq_1294 [rcsD] by phosphorylation.
Rahaq_1294 [rcsD] activates the complex of Rahaq_1931 [rcsA]/Rahaq_3809 [rcsA] + Rahaq_1293 [rcsB] by phosphorylation.
Rahaq_0695 [csrA] induces expression of Rahaq_0658 [barA].
Rahaq_0658 [barA] activates Rahaq_3006 [uvrY] by phosphorylation.
Fe3+ is linked to Rahaq_0474 [basS] (relation type not given).
Rahaq_0474 [basS] activates Rahaq_0475 [basR] by phosphorylation.
Rahaq_0475 [basR] induces expression of Rahaq_2823 [arnB].
Copper is linked to Rahaq_1380 [cusS] (relation type not given).
Rahaq_1380 [cusS] activates Rahaq_1379 [cusR] by phosphorylation.
Rahaq_1379 [cusR] induces expression of Rahaq_1949 [cusC], Rahaq_1950 [cusF], Rahaq_1948 [cusB] and Rahaq_1947 [cusA].
Rahaq_1080 [baeS] activates Rahaq_1079 [baeR] by phosphorylation.
Rahaq_1079 [baeR] induces expression of Rahaq_1081 [mdtD] and Rahaq_3251 [acrD].
Rahaq_1079 [baeR] represses expression of Rahaq_0797 [mdtA], Rahaq_0798 [mdtB] and Rahaq_0799 [mdtC].
L-Noradrenaline/L-Adrenaline activates Rahaq_3666 [qseC].
Rahaq_3666 [qseC] activates Rahaq_3667 [qseB] by phosphorylation.
Rahaq_3667 [qseB] induces expression of Rahaq_2471 [fliC], Rahaq_2470 [fliA], Rahaq_1772 [motA], Rahaq_1770 [flhD] and Rahaq_1771 [flhC].
Potassium cation activates Rahaq_3170 [kdpD].
Rahaq_3170 [kdpD] activates Rahaq_3171 [kdpE] by phosphorylation.
Rahaq_3171 [kdpE] induces expression of Rahaq_3167 [kdpA], Rahaq_3168 [kdpB] and Rahaq_3169 [kdpC].
Ubiquinone/Menaquinone/2-Demethylmenaquinone inhibits Rahaq_3955 [arcB].
Rahaq_3955 [arcB] activates Rahaq_3801 [arcA] by phosphorylation.
Rahaq_0861 [glnD] activates Rahaq_1023 [glnB].
Rahaq_1023 [glnB] activates Rahaq_4384 [glnL].
Rahaq_4384 [glnL] activates Rahaq_4385 [glnG] by phosphorylation.
Rahaq_4385 [glnG] induces expression of Rahaq_4383 [glnA].
Nitrogen is linked to Rahaq_4384 [glnL] (relation type not given).
L-Noradrenaline/L-Adrenaline is linked to Rahaq_3666 [qseC] (relation type not given).
Rahaq_3666 [qseC] indirectly activates Rahaq_1020 [glrK].
Rahaq_1020 [glrK] activates the complex of Rahaq_1022 [glrR] + Rahaq_3980 [rpoN] by phosphorylation.
The complex of Rahaq_1774 [cheA] + Rahaq_4561 [aer] group (Rahaq_4561 [aer], Rahaq_0458 [tsr], Rahaq_1570 [tsr], Rahaq_1830 [tsr], Rahaq_0041 [tar], Rahaq_2735 [tar], Rahaq_3107 [tar], Rahaq_1930 [trg], Rahaq_4562 [trg], Rahaq_1831 [tap], Rahaq_0438 [mcp], Rahaq_0984 [mcp], Rahaq_1352 [mcp], Rahaq_2866 [mcp], Rahaq_3177 [mcp], Rahaq_3579 [mcp], Rahaq_4041 [mcp], Rahaq_4432 [mcp], Rahaq_4869 [mcp]) + Rahaq_1775 [cheW] activates Rahaq_1834 [cheY], Rahaq_1833 [cheB] and Rahaq_1865 [cheV] by phosphorylation.
Rahaq_1833 [cheB] inhibits Rahaq_4561 [aer] group by demethylation.
Rahaq_1832 [cheR] activates Rahaq_4561 [aer] group by methylation.
Citrate is linked to Rahaq_0758 [dpiB]/Rahaq_1604 [dpiB] (relation type not given).
Rahaq_0758 [dpiB]/Rahaq_1604 [dpiB] activates Rahaq_0757 [dpiA]/Rahaq_1605 [dpiA] by phosphorylation.
Rahaq_0757 [dpiA]/Rahaq_1605 [dpiA] induces expression of Rahaq_1601 [citC], Rahaq_1600 [citD], Rahaq_1599 [citE], Rahaq_1598 [citF], Rahaq_1597 [citX] and Rahaq_1596 [citG].
Fumarate is linked to Rahaq_5034 [dcuS] (relation type not given).
Rahaq_5034 [dcuS] activates Rahaq_5033 [dcuR] by phosphorylation.
Pyruvate activates Rahaq_4882 [btsS].
Rahaq_4882 [btsS] activates Rahaq_4883 [btsR] by phosphorylation.
Rahaq_4883 [btsR] induces expression of Rahaq_4886 [btsT].
Pyruvate activates Rahaq_1132 [pyrS].
Rahaq_1132 [pyrS] activates Rahaq_1131 [pyrR] by phosphorylation.
Rahaq_1131 [pyrR] induces expression of Rahaq_1014 [oxlT]/Rahaq_2241 [oxlT].
Rahaq_1841 [flgM] inhibits Rahaq_2470 [fliA].

[Genes]
Rahaq_3394: PAS/PAC sensor signal transduction histidine kinase [K07636; EC 2.7.13.3]
Rahaq_3395: two component transcriptional regulator PhoB, winged helix family [K07657]
Rahaq_1959: Alkaline phosphatase [K01077; EC 3.1.3.1]
Rahaq_4421: phosphate ABC transporter, periplasmic phosphate-binding protein [K02040]
Rahaq_2928: integral membrane sensor signal transduction histidine kinase [K07637; EC 2.7.13.3]
Rahaq_2927: two component transcriptional regulator, winged helix family [K07660]
Rahaq_0545: acid phosphatase [K09474; EC 3.1.3.2]
Rahaq_4463: Acid phosphatase [K09474; EC 3.1.3.2]
Rahaq_0253: integral membrane sensor signal transduction histidine kinase [K07638; EC 2.7.13.3]
Rahaq_0252: two component transcriptional regulator, winged helix family [K07659]
Rahaq_1300: porin Gram-negative type [K09475]
Rahaq_2561: porin Gram-negative type [K09475]
Rahaq_1530: porin Gram-negative type [K09476]
Rahaq_4327: integral membrane sensor signal transduction histidine kinase [K07640; EC 2.7.13.3]
Rahaq_4326: two component transcriptional regulator, winged helix family [K07662]
Rahaq_3928: hypothetical protein [K25864]
Rahaq_2097: integral membrane sensor signal transduction histidine kinase [K07639; EC 2.7.13.3]
Rahaq_2098: two component transcriptional regulator, winged helix family [K07661]
Rahaq_3646: protease Do [K04771; EC 3.4.21.107]
Rahaq_1080: integral membrane sensor signal transduction histidine kinase [K07642; EC 2.7.13.3]
Rahaq_1079: two component transcriptional regulator, winged helix family [K07664]
Rahaq_0797: efflux transporter, RND family, MFP subunit [K07799]
Rahaq_0798: acriflavin resistance protein [K07788]
Rahaq_0799: acriflavin resistance protein [K07789]
Rahaq_1081: major facilitator superfamily MFS_1 [K18326]
Rahaq_3251: transporter, hydrophobe/amphiphile efflux-1 (HAE1) family [K18324]
Rahaq_0474: integral membrane sensor signal transduction histidine kinase [K07643; EC 2.7.13.3]
Rahaq_0475: two component transcriptional regulator, winged helix family [K07771]
Rahaq_2823: DegT/DnrJ/EryC1/StrS aminotransferase [K07806; EC 2.6.1.87]
Rahaq_1380: heavy metal sensor signal transduction histidine kinase [K07644; EC 2.7.13.3]
Rahaq_1379: two component heavy metal response transcriptional regulator, winged helix family [K07665]
Rahaq_1949: outer membrane efflux protein [K07796]
Rahaq_1950: hypothetical protein [K07810]
Rahaq_1948: efflux transporter, RND family, MFP subunit [K07798]
Rahaq_1947: heavy metal efflux pump, CzcA family [K07787]
Rahaq_3666: integral membrane sensor signal transduction histidine kinase [K07645; EC 2.7.13.3]
Rahaq_3667: two component transcriptional regulator, winged helix family [K07666]
Rahaq_1770: flagellar transcriptional activator [K02403]
Rahaq_1771: flagellar transcriptional activator FlhC [K02402]
Rahaq_2471: flagellin domain protein [K02406]
Rahaq_2470: RNA polymerase, sigma 28 subunit, FliA/WhiG [K02405]
Rahaq_1772: flagellar motor protein MotA [K02556]
Rahaq_3170: Osmosensitive K channel His kinase sensor [K07646; EC 2.7.13.3]
Rahaq_3171: two component transcriptional regulator, winged helix family [K07667]
Rahaq_3167: potassium-transporting ATPase, A subunit [K01546]
Rahaq_3168: K+-transporting ATPase, B subunit [K01547; EC 7.2.2.6]
Rahaq_3169: potassium-transporting ATPase, C subunit [K01548]
Rahaq_3955: multi-sensor hybrid histidine kinase [K07648; EC 2.7.13.3]
Rahaq_3801: two component transcriptional regulator, winged helix family [K07773]
Rahaq_1623: Levansucrase [K00692; EC 2.4.1.10]
Rahaq_0001: chromosomal replication initiator protein DnaA [K02313]
Rahaq_4685: AMP-dependent synthetase and ligase [K03367; EC 6.1.1.13]
Rahaq_4686: AMP-dependent synthetase and ligase [K03367; EC 6.1.1.13]
Rahaq_2676: peptidase M15D vanX D-ala-D-ala dipeptidase [K08641; EC 3.4.13.22]
Rahaq_0795: peptidase M15B and M15C DD-carboxypeptidase VanY/endolysin [K07260; EC 3.4.17.14]
Rahaq_0548: TonB-dependent siderophore receptor [K19611]
Rahaq_0758: signal transduction histidine kinase regulating citrate/malate metabolism [K07700; EC 2.7.13.3]
Rahaq_1604: signal transduction histidine kinase regulating citrate/malate metabolism [K07700; EC 2.7.13.3]
Rahaq_0757: response regulator receiver and unknown domain protein [K07702]
Rahaq_1605: response regulator receiver and unknown domain protein [K07702]
Rahaq_1601: citrate lyase ligase [K01910; EC 6.2.1.22]
Rahaq_1600: citrate lyase acyl carrier protein [K01646]
Rahaq_1599: citrate lyase, beta subunit [K01644; EC 4.1.3.34]
Rahaq_1598: citrate lyase, alpha subunit [K01643; EC 2.8.3.10]
Rahaq_1597: holo-ACP synthase CitX [K05964; EC 2.7.7.61]
Rahaq_1596: triphosphoribosyl-dephospho-CoA synthase CitG [K05966; EC 2.4.2.52]
Rahaq_5034: signal transduction histidine kinase regulating citrate/malate metabolism [K07701; EC 2.7.13.3]
Rahaq_5033: response regulator receiver and unknown domain protein [K07703]
Rahaq_1422: malic protein NAD-binding protein [K00027; EC 1.1.1.38]
Rahaq_5027: malic protein NAD-binding protein [K00027; EC 1.1.1.38]
Rahaq_4882: signal transduction histidine kinase, LytS [K27882; EC 2.7.13.3]
Rahaq_4883: two component transcriptional regulator, LytTR family [K27883]
Rahaq_4886: carbon starvation protein CstA [K23676]
Rahaq_1132: signal transduction histidine kinase, LytS [K27884; EC 2.7.13.3]
Rahaq_1131: two component transcriptional regulator, LytTR family [K27885]
Rahaq_1014: Oxalate/Formate Antiporter [K08177]
Rahaq_2241: major facilitator superfamily MFS_1 [K08177]
Rahaq_2105: integral membrane sensor signal transduction histidine kinase [K07673; EC 2.7.13.3]
Rahaq_2104: two component transcriptional regulator, LuxR family [K07684]
Rahaq_2442: nitrate reductase, alpha subunit [K00370; EC 1.7.5.1, 1.7.99.-]
Rahaq_2441: nitrate reductase, beta subunit [K00371; EC 1.7.5.1, 1.7.99.-]
Rahaq_2439: respiratory nitrate reductase, gamma subunit [K00374; EC 1.7.5.1, 1.7.99.-]
Rahaq_2440: nitrate reductase molybdenum cofactor assembly chaperone [K00373]
Rahaq_0044: formate dehydrogenase, alpha subunit [K08348; EC 1.17.5.3]
Rahaq_0413: fumarate reductase, flavoprotein subunit [K00244; EC 1.3.5.1]
Rahaq_0412: succinate dehydrogenase and fumarate reductase iron-sulfur protein [K00245; EC 1.3.5.1]
Rahaq_0411: fumarate reductase subunit C [K00246]
Rahaq_0410: fumarate reductase D subunit [K00247]
Rahaq_0891: outer membrane lipoprotein [K06080]
Rahaq_1292: integral membrane sensor hybrid histidine kinase [K07677; EC 2.7.13.3]
Rahaq_1294: multi-sensor signal transduction histidine kinase [K07676; EC 2.7.13.3]
Rahaq_1931: regulatory protein LuxR [K07781]
Rahaq_3809: regulatory protein LuxR [K07781]
Rahaq_1293: two component transcriptional regulator, LuxR family [K07687]
Rahaq_0658: multi-sensor hybrid histidine kinase [K07678; EC 2.7.13.3]
Rahaq_3006: two component transcriptional regulator, LuxR family [K07689]
Rahaq_0695: carbon storage regulator, CsrA [K03563]
Rahaq_3633: Spore coat protein U [K27078]
Rahaq_3634: Spore coat protein U [K27078]
Rahaq_3635: Spore coat protein U [K27078]
Rahaq_3638: Spore coat protein U [K27078]
Rahaq_0249: Pili assembly chaperone, N-terminal protein [K07346]
Rahaq_3636: putative fimbrial chaperone [K07346]
Rahaq_3874: Pili assembly chaperone, N-terminal protein [K07346]
Rahaq_5085: Pili assembly chaperone, N-terminal protein [K07346]
Rahaq_0248: fimbrial biogenesis outer membrane usher protein [K07347]
Rahaq_3525: fimbrial biogenesis outer membrane usher protein [K07347]
Rahaq_3637: fimbrial biogenesis outer membrane usher protein [K07347]
Rahaq_3873: fimbrial biogenesis outer membrane usher protein [K07347]
Rahaq_5086: fimbrial biogenesis outer membrane usher protein [K07347]
Rahaq_0861: UTP-GlnB uridylyltransferase, GlnD [K00990; EC 2.7.7.59]
Rahaq_1023: nitrogen regulatory protein P-II [K04751]
Rahaq_4384: signal transduction histidine kinase, nitrogen specific, NtrB [K07708; EC 2.7.13.3]
Rahaq_4385: nitrogen metabolism transcriptional regulator, NtrC, Fis Family [K07712]
Rahaq_4383: glutamine synthetase, type I [K01915; EC 6.3.1.2]
Rahaq_0110: sodium:dicarboxylate symporter [K11103]
Rahaq_3980: RNA polymerase, sigma 54 subunit, RpoN [K03092]
Rahaq_1020: integral membrane sensor signal transduction histidine kinase [K07711; EC 2.7.13.3]
Rahaq_1022: putative two component, sigma54 specific, transcriptional regulator [K07715]
Rahaq_1832: MCP methyltransferase, CheR-type [K00575; EC 2.1.1.80]
Rahaq_0438: methyl-accepting chemotaxis sensory transducer [K03406]
Rahaq_0984: methyl-accepting chemotaxis sensory transducer with Cache sensor [K03406]
Rahaq_1352: methyl-accepting chemotaxis sensory transducer with Pas/Pac sensor [K03406]
Rahaq_2866: methyl-accepting chemotaxis sensory transducer [K03406]
Rahaq_3177: methyl-accepting chemotaxis sensory transducer [K03406]
Rahaq_3579: methyl-accepting chemotaxis sensory transducer [K03406]
Rahaq_4041: methyl-accepting chemotaxis sensory transducer [K03406]
Rahaq_4432: methyl-accepting chemotaxis sensory transducer [K03406]
Rahaq_4869: methyl-accepting chemotaxis sensory transducer [K03406]
Rahaq_0458: methyl-accepting chemotaxis sensory transducer [K05874]
Rahaq_1570: methyl-accepting chemotaxis sensory transducer [K05874]
Rahaq_1830: methyl-accepting chemotaxis sensory transducer [K05874]
Rahaq_0041: methyl-accepting chemotaxis sensory transducer [K05875]
Rahaq_2735: methyl-accepting chemotaxis sensory transducer [K05875]
Rahaq_3107: methyl-accepting chemotaxis sensory transducer [K05875]
Rahaq_1930: methyl-accepting chemotaxis sensory transducer [K05876]
Rahaq_4562: methyl-accepting chemotaxis sensory transducer [K05876]
Rahaq_1831: methyl-accepting chemotaxis sensory transducer [K05877]
Rahaq_4561: methyl-accepting chemotaxis sensory transducer with Pas/Pac sensor [K03776]
Rahaq_1775: CheW protein [K03408]
Rahaq_1774: CheA signal transduction histidine kinase [K03407; EC 2.7.13.3]
Rahaq_1834: response regulator receiver protein [K03413]
Rahaq_1833: response regulator receiver modulated CheB methylesterase [K03412; EC 3.1.1.61, 3.5.1.44]
Rahaq_1865: response regulator receiver modulated CheW protein [K03415]
Rahaq_0649: TRAP dicarboxylate transporter, DctP subunit [K11688]
Rahaq_0648: Tripartite ATP-independent periplasmic transporter DctQ component [K11689]
Rahaq_0647: TRAP dicarboxylate transporter, DctM subunit [K11690]
Rahaq_3198: ABC transporter related protein [K10004; EC 7.4.2.1]
Rahaq_3197: polar amino acid ABC transporter, inner membrane subunit [K10002]
Rahaq_3196: polar amino acid ABC transporter, inner membrane subunit [K10003]
Rahaq_3195: extracellular solute-binding protein family 3 [K10001]
Rahaq_0287: transcriptional regulator, Crp/Fnr family [K10914]
Rahaq_0529: Enoyl-CoA hydratase/isomerase [K13816]
Rahaq_3553: Glutaminase, core [K01425; EC 3.5.1.2]
Rahaq_3145: cytochrome bd ubiquinol oxidase subunit I [K00425; EC 7.1.1.7]
Rahaq_4593: cytochrome bd ubiquinol oxidase subunit I [K00425; EC 7.1.1.7]
Rahaq_4607: cytochrome bd ubiquinol oxidase subunit I [K00425; EC 7.1.1.7]
Rahaq_3144: cytochrome d ubiquinol oxidase, subunit II [K00426; EC 7.1.1.7]
Rahaq_4594: cytochrome d ubiquinol oxidase, subunit II [K00426; EC 7.1.1.7]
Rahaq_4608: cytochrome d ubiquinol oxidase, subunit II [K00426; EC 7.1.1.7]
Rahaq_3143: cyd operon protein YbgT [K00424; EC 7.1.1.7]
Rahaq_0631: type I secretion outer membrane protein, TolC family [K12340]
Rahaq_3568: polysaccharide export protein [K01991]
Rahaq_3598: polysaccharide export protein [K01991]
Rahaq_3567: protein tyrosine phosphatase [K25307; EC 3.1.3.48]
Rahaq_3597: protein tyrosine phosphatase [K25307; EC 3.1.3.48]
Rahaq_3566: capsular exopolysaccharide family [K16692; EC 2.7.10.3]
Rahaq_3596: capsular exopolysaccharide family [K16692; EC 2.7.10.3]
Rahaq_4260: UDP-N-acetylglucosamine 2-epimerase [K01791; EC 5.1.3.14]
Rahaq_4259: nucleotide sugar dehydrogenase [K02472; EC 1.1.1.336]
Rahaq_3106: Pectinesterase [K01051; EC 3.1.1.11]
Rahaq_1841: Anti-sigma-28 factor FlgM family protein [K02398]

[Compounds on the reference map, across all species]
Oxygen; Orthophosphate; L-Glutamate; D-Glucose; Manganese; Oxaloacetate; Zinc cation; Succinate; L-Aspartate; L-Glutamine; Copper; Nitrite; D-Glucose 6-phosphate; Fumarate; (S)-Malate; Citrate; Acetoacetate; CO; Potassium cation; Nitrate; Hydrogen; Nickel; Magnesium cation; Ubiquinone; Nitric oxide; L-Noradrenaline; Nitrogen; L-Adrenaline; Menaquinone; L-Fucose; Trimethylamine N-oxide; Bacitracin; Tetrathionate; (3R)-3-Hydroxydodecanoyl-[acyl-carrier protein]; 2-Demethylmenaquinone; Fe-enterobactin; Vancomycin; Lead; Polymyxin B; N-(3-(S)-Hydroxybutyryl)homoserine lactone; 3-Hydroxy-palmitic acid methyl ester; Ramoplanin A2; Colistin sulfate; Fe3+; AI-2; 3',5'-Cyclic diGMP; CAI-1; 12-Methyltetradecanoic acid; cis-11-Methyl-2-dodecenoic acid; AIP-1; CSP; AIP-2; AIP-3; AIP-4; AgrD1 peptide

Name of this pathway: Two-component system - Rahnella aceris Y9602
KEGG pathway rah02020
Class: Environmental Information Processing > Signal transduction

Two-component signal transduction systems enable bacteria to sense, respond, and adapt to changes in their environment or in their intracellular state. Each two-component system consists of a sensor protein-histidine kinase (HK) and a response regulator (RR). In the prototypical two-component pathway, the sensor HK phosphorylates its own conserved His residue in response to a signal(s) in the environment. Subsequently, the phosphoryl group of HK is transferred onto a specific Asp residue on the RR. The activated RR can then effect changes in cellular physiology, often by regulating gene expression. Two-component pathways thus often enable cells to sense and respond to stimuli by inducing changes in transcription.

[Related pathways]
Oxidative phosphorylation; Peptidoglycan biosynthesis; Nitrogen metabolism; Bacterial chemotaxis; Flagellar assembly; Bacterial secretion system
